Peptidoglycan biosynthesis in Prevotella intermedia

Class: Cell wall biogenesis. Proteins placed by automatic annotation (unreviewed entries).

Member: D-alanine--D-alanine ligase (EC 6.3.2.4). Genes: ddl (D2S45_08350, A0A3R8I714)
  2 D-alanine + ATP = D-alanyl-D-alanine + ADP + phosphate + H(+) [RHEA:11224]
Member: glutamate racemase (EC 5.1.1.3). Genes: murI (D2S45_07635, A0A2D3NGS0)
  L-glutamate = D-glutamate [RHEA:12813]
Member: UDP-N-acetylmuramoyl-L-alanine--D-glutamate ligase (EC 6.3.2.9). Genes: murD (D2S45_02430, A0A3R7VXB6)
  UDP-N-acetyl-alpha-D-muramoyl-L-alanine + D-glutamate + ATP = UDP-N-acetyl-alpha-D-muramoyl-L-alanyl-D-glutamate + ADP + phosphate + H(+) [RHEA:16429]
Member: UDP-N-acetylglucosamine 1-carboxyvinyltransferase (EC 2.5.1.7). Genes: murA (D2S45_06560, A0A3R7XL15)
  phosphoenolpyruvate + UDP-N-acetyl-alpha-D-glucosamine = UDP-N-acetyl-3-O-(1-carboxyvinyl)-alpha-D-glucosamine + phosphate [RHEA:18681]
Member: UDP-N-acetylmuramate--L-alanine ligase (EC 6.3.2.8). Genes: D2S45_02410 (A0A3R7XLY1)
  UDP-N-acetyl-alpha-D-muramate + L-alanine + ATP = UDP-N-acetyl-alpha-D-muramoyl-L-alanine + ADP + phosphate + H(+) [RHEA:23372]
Member: UDP-N-acetylmuramoyl-L-alanyl-D-glutamate--2,6-diaminopimelate ligase (EC 6.3.2.13). Genes: murE (D2S45_02440, A0A424ZA88)
  UDP-N-acetyl-alpha-D-muramoyl-L-alanyl-D-glutamate + meso-2,6-diaminopimelate + ATP = UDP-N-acetyl-alpha-D-muramoyl-L-alanyl-gamma-D-glutamyl-meso-2,6-diaminopimelate + ADP + phosphate + H(+) [RHEA:23676]
Member: peptidoglycan glycosyltransferase (EC 2.4.99.28). Genes: mtgA (D2S45_10385, A0A2G8I3Y5)
  [GlcNAc-(1->4)-Mur2Ac(oyl-L-Ala-gamma-D-Glu-L-Lys-D-Ala-D-Ala)](n)-di-trans,octa-cis-undecaprenyl diphosphate + beta-D-GlcNAc-(1->4)-Mur2Ac(oyl-L-Ala-gamma-D-Glu-L-Lys-D-Ala-D-Ala)-di-trans,octa-cis-undecaprenyl diphosphate = [GlcNAc-(1->4)-Mur2Ac(oyl-L-Ala-gamma-D-Glu-L-Lys-D-Ala-D-Ala)](n+1)-di-trans,octa-cis-undecaprenyl diphosphate + di-trans,octa-cis-undecaprenyl diphosphate + H(+) [RHEA:23708]
Member: UDP-N-acetylmuramoyl-tripeptide--D-alanyl-D-alanine ligase (EC 6.3.2.10). Genes: murF (D2S45_08470, A0A425VN90)
  D-alanyl-D-alanine + UDP-N-acetyl-alpha-D-muramoyl-L-alanyl-gamma-D-glutamyl-meso-2,6-diaminopimelate + ATP = UDP-N-acetyl-alpha-D-muramoyl-L-alanyl-gamma-D-glutamyl-meso-2,6-diaminopimeloyl-D-alanyl-D-alanine + ADP + phosphate + H(+) [RHEA:28374]
Member: phospho-N-acetylmuramoyl-pentapeptide-transferase (EC 2.7.8.13). Genes: mraY (D2S45_02435, A0A0H5BJS3)
  UDP-N-acetyl-alpha-D-muramoyl-L-alanyl-gamma-D-glutamyl-meso-2,6-diaminopimeloyl-D-alanyl-D-alanine + di-trans,octa-cis-undecaprenyl phosphate = di-trans,octa-cis-undecaprenyl diphospho-N-acetyl-alpha-D-muramoyl-L-alanyl-D-glutamyl-meso-2,6-diaminopimeloyl-D-alanyl-D-alanine + UMP [RHEA:28386]
Member: undecaprenyldiphospho-muramoylpentapeptide beta-N-acetylglucosaminyltransferase (EC 2.4.1.227). Genes: murG (D2S45_02415, A0A3R7XZ59)
  di-trans,octa-cis-undecaprenyl diphospho-N-acetyl-alpha-D-muramoyl-L-alanyl-D-glutamyl-meso-2,6-diaminopimeloyl-D-alanyl-D-alanine + UDP-N-acetyl-alpha-D-glucosamine = di-trans,octa-cis-undecaprenyl diphospho-[N-acetyl-alpha-D-glucosaminyl-(1->4)]-N-acetyl-alpha-D-muramoyl-L-alanyl-D-glutamyl-meso-2,6-diaminopimeloyl-D-alanyl-D-alanine + UDP + H(+) [RHEA:31227]
